Fluorobenzoate degradation - Mesorhizobium erdmanii
KEGG pathway merd00364
Organism: Mesorhizobium erdmanii (Prokaryotes > Bacteria > Alphaproteobacteria > Mesorhizobium)
Derived from the reference map by orthology, which does not show that the pathway is active here.
Class: Metabolism > Xenobiotics biodegradation and metabolism

## Reactions
Bromoxynil => 3,5-Dibromo-4-hydroxybenzamide. Bromoxynil + H2O <=> 3,5-Dibromo-4-hydroxybenzamide (R07780, EC 4.2.1.84). Catalysed by nitrile hydratase subunit alpha: nthA (EB233_16590); nitrile hydratase subunit beta: nthB (EB233_16595).
5-Fluoromuconolactone => 2-Maleylacetate. 5-Fluoromuconolactone + H2O <=> 2-Maleylacetate + Hydrofluoric acid (R08120, EC 3.1.1.45). Catalysed by carboxymethylenebutenolidase: EB233_16270, EB233_17370.
4-Fluoromuconolactone => 2-Maleylacetate. 4-Fluoromuconolactone + H2O <=> 2-Maleylacetate + Hydrofluoric acid (R08121, EC 3.1.1.45). Catalysed by carboxymethylenebutenolidase: EB233_16270, EB233_17370.
